# Solute transport > carrier-mediated transport > APC superfamily > NCS-2 family

Organism: Tripterygium wilfordii
Source: MapMan bin assignment (PLAZA 5.0)

Solute transport > carrier-mediated transport > APC superfamily > NCS-2 family > purine transporter (AZG) (1):
- TWI09G1345

Solute transport > carrier-mediated transport > APC superfamily > NCS-2 family > solute transporter (NAT) (14):
TWI12G1340, TWI14G0812, TWI15G0698, TWI18G0482, TWI18G1461, TWI31G0620, TWI36G1685, TWI38G1384, TWI38G2063, TWI59G0784, TWI59G1041, TWI60G0521, TWI77G0096, TWI79G0349

Identifier: 24.2.3.3
Parent bin: Solute transport > carrier-mediated transport > APC superfamily
Child terms with annotated genes: Solute transport > carrier-mediated transport > APC superfamily > NCS-2 family > purine transporter (AZG) (1); Solute transport > carrier-mediated transport > APC superfamily > NCS-2 family > solute transporter (NAT) (14)
